A KEGG organism pathway
Organism: Zobellia laminariae (Prokaryotes > Bacteria > Bacteroidota > Zobellia)
Projected from a reference pathway through KEGG orthologs, so not all of it need apply to this organism.
Only part of this genome's gene assignments is listed here.

## Interactions and regulation (reference wiring, genes placed by orthology)
  lpxA activates KDO2-lipid A.

## Genes
  lpxA (Q5W13_21400): acyl-ACP--UDP-N-acetylglucosamine O-acyltransferase [K00677; EC 2.3.1.129]
  Q5W13_01875: N-acetylmuramoyl-L-alanine amidase [K01448; EC 3.5.1.28]
  Q5W13_05905: N-acetylmuramoyl-L-alanine amidase [K01448; EC 3.5.1.28]
  Q5W13_23640: N-acetylmuramoyl-L-alanine amidase [K01448; EC 3.5.1.28]
  Q5W13_17205: trypsin-like peptidase domain-containing protein [K04771; EC 3.4.21.107]

Name of this pathway: Cationic antimicrobial peptide (CAMP) resistance - Zobellia laminariae
KEGG pathway zla01503
Class: Human Diseases > Drug resistance: antimicrobial
